MapMan bin: Cell cycle organisation > organellar DNA replication > DNA recombination
Species: Oryza alta
Database: MapMan bin assignment (PLAZA 5.0)
Identifier: 13.5.7
Parent bin: Cell cycle organisation > organellar DNA replication
Child terms with annotated genes: Cell cycle organisation > organellar DNA replication > DNA recombination > recombination mediator (Whirly) (4); Cell cycle organisation > organellar DNA replication > DNA recombination > recombination mediator (RAD52) (6); Cell cycle organisation > organellar DNA replication > DNA recombination > Holliday junction resolvase (MOC1) (2)

Cell cycle organisation > organellar DNA replication > DNA recombination > recombination mediator (Whirly) (4):
- GWHGAZTO085796
- GWHGAZTO068373
- GWHGAZTO016635
- GWHGAZTO036907

Cell cycle organisation > organellar DNA replication > DNA recombination > recombination mediator (RAD52) (6):
GWHGAZTO052253, GWHGAZTO027631, GWHGAZTO058582, GWHGAZTO077488, GWHGAZTO006245, GWHGAZTO098661

Cell cycle organisation > organellar DNA replication > DNA recombination > Holliday junction resolvase (MOC1) (2):
GWHGAZTO040182 GWHGAZTO054366
